A KEGG organism pathway
Organism: Bradyrhizobium brasilense CB627 (Prokaryotes > Bacteria > Alphaproteobacteria > Bradyrhizobium)
Projected from a reference pathway through KEGG orthologs, so not all of it need apply to this organism.

Reactions
- Squalene <=> Diploptene (R07322, EC 5.4.99.17). Catalysed by squalene-hopene/tetraprenyl-beta-curcumene cyclase: shc (QA636_30410).
- Squalene => Diplopterol. Squalene + H2O <=> Diplopterol (R07323, EC 4.2.1.129). Catalysed by squalene-hopene/tetraprenyl-beta-curcumene cyclase: shc.

Name of this pathway: Sesquiterpenoid and triterpenoid biosynthesis - Bradyrhizobium brasilense CB627
KEGG pathway bbra00909
Class: Metabolism > Metabolism of terpenoids and polyketides

Sesquiterpenoids (C15 terpenoids) are a group of terpenoids consisting of three isoprene units. They are derive from farnesyl diphosphate (FPP) and can be cyclized to produce various skeletal structures. Sesquiterpenoid biosynthesis begins with the loss of diphosphate from FPP under the action of sesquiterpene synthesis enzymes, generating an allylic cation that is highly susceptible to intramolecular attacks. Cyclization of the farnesyl cation may take place onto either of the remaining double bonds with the result that 6-, 10-, or 11-membered rings may be formed. Many sesquiterpenoids have been isolated from plants, fungi, marine organisms, and Streptomyces species. This map shows a few examples of acyclic and cyclic sesquiterpenoids.
